Nucleotide-sugar metabolism in Streptococcus salivarius

Class: Carbohydrate metabolism. Proteins placed by automatic annotation (unreviewed entries).

Member: UTP--glucose-1-phosphate uridylyltransferase (EC 2.7.7.9). Genes: galU (Q9EVW2)
  alpha-D-glucose 1-phosphate + UTP + H(+) = UDP-alpha-D-glucose + diphosphate [RHEA:19889]
